One subsystem of Gut microbiome atlas model msp_0191, a genome-scale metabolic model of unclassified Butyricimonas (metagenomic species pangenome msp_0191): 23 reactions.
The model file names no subsystems; reactions are grouped by the subsystem or pathway that their identifiers have in BiGG, VMH, KEGG or MetaCyc, so a group may be only a fragment of its pathway.

reaction | equation | compartment | EC | gene rule | PMID
L-Arginine iminohydrolase | H2O + L-Arginine => NH3 + Citrulline | cytosol | 3.5.3.6 | - | -
L-Arginine carboxy-lyase | L-Arginine + H+ => CO2 + Agmatine | cytosol | 4.1.1.19 | - | -
Agmatine amidinohydrolase | H2O + Agmatine => Urea + Putrescine | cytosol | 3.5.3.11 | - | -
Acetyl-CoA:alkane-alpha,omega-diamine N-acetyltransferase | Acetyl-CoA + Putrescine => CoA + H+ + N-Acetylputrescine | cytosol | 2.3.1.57 | - | -
Agmatine iminohydrolase | H2O + Agmatine => NH3 + N-Carbamoylputrescine | cytosol | 3.5.3.12 | - | -
N-Carbamoylputrescine amidohydrolase | H2O + 2 H+ + N-Carbamoylputrescine => CO2 + NH3 + Putrescine | cytosol | 3.5.1.53 | - | -
N2-Acetyl-L-ornithine amidohydrolase | H2O + N-Acetylornithine => Acetate + Ornithine | cytosol | 3.5.1.14, 3.5.1.16 | - | -
L-Ornithine:2-oxo-acid aminotransferase | 2-Oxoglutarate + Ornithine <=> L-Glutamate + L-Glutamate5-semialdehyde | cytosol | 2.6.1.13 | - | -
ATP:L-glutamate 5-phosphotransferase | ATP + L-Glutamate + H+ <=> ADP + L-Glutamyl 5-phosphate | cytosol | 2.7.2.11 | - | -
L-Glutamate-5-semialdehyde:NADP+ 5-oxidoreductase (phosphorylationg) | NADP + Phosphate + L-Glutamate5-semialdehyde <=> NADPH + L-Glutamyl 5-phosphate | cytosol | 1.2.1.41 | - | -
N2-Acetyl-L-ornithine:2-oxoglutarate aminotransferase | 2-Oxoglutarate + N-Acetylornithine <=> L-Glutamate + 2-Acetamido-5-oxopentanoate | cytosol | 2.6.1.11 | - | -
N-Acetyl-L-glutamate-5-semialdehyde:NADP+ 5-oxidoreductase | NADP + Phosphate + 2-Acetamido-5-oxopentanoate <=> NADPH + n-acetylglutamyl-phosphate | cytosol | 1.2.1.38 | - | -
ATP:N-acetyl-L-glutamate 5-phosphotransferase | ATP + H+ + N-Acetyl-L-glutamate <=> ADP + n-acetylglutamyl-phosphate | cytosol | 2.7.2.8 | - | -
L-Glutamate 5-semialdehyde:NAD+ oxidoreductase | H2O + NAD + L-Glutamate5-semialdehyde => NADH + L-Glutamate + 2 H+ | cytosol | 1.5.1.12 | - | -
Carbamoyl-phosphate:L-ornithine carbamoyltransferase | Ornithine + Carbamoylphosphate => Phosphate + 2 H+ + Citrulline | cytosol | 2.1.3.3 | - | -
4-Aminobutyraldehyde:NAD+ oxidoreductase | H2O + NADP + 4-Aminobutanal => NADPH + 2 H+ + GABA | cytosol | 1.2.1.3 | - | -
alpha-Aminobutyryl histidine hydrolase | H2O + Homocarnosine <=> L-Histidine + GABA | cytosol | 3.4.13.3 | - | -
4-aminobutanal:NAD+ 1-oxidoreductase | H2O + NAD + 4-Aminobutanal => NADH + 2 H+ + GABA | cytosol | 1.2.1.19, 1.2.1.3 | - | -
4-Guanidinobutanamide amidohydrolase | H2O + 4-Guanidinobutanamide => NH3 + 4-Guanidinobutanoate | cytosol | 3.5.1.4 | - | -
N4-Acetylaminobutanal:NAD+ oxidoreductase | H2O + NAD + N4-Acetylaminobutanal => NADH + 2 H+ + 4-Acetamidobutanoate | cytosol | 1.2.1.3 | - | -
L-erythro-4-Hydroxyglutamate:NAD+ oxidoreductase | H2O + NAD + L-4-Hydroxyglutamatesemialdehyde => NADH + 2 H+ + 4-Hydroxy-L-glutamate | cytosol | 1.5.1.12, 1.5.99.8 | - | -
L-1-Pyrroline-3-hydroxy-5-carboxylate:NAD+ oxidoreductase | NADH + H+ + 4-Hydroxy-L-glutamate => 2 H2O + NAD + 3-Hydroxy-L-1-pyrroline-5-carboxylate | cytosol | 1.5.1.12 | - | -
L-1-Pyrroline-3-hydroxy-5-carboxylate:NADP+ oxidoreductase | NADPH + H+ + 4-Hydroxy-L-glutamate => 2 H2O + NADP + 3-Hydroxy-L-1-pyrroline-5-carboxylate | cytosol | 1.5.1.12 | - | -

Subsystem: Arginine and proline metabolism